Protoporphyrin-IX biosynthesis in Candidatus Chryseopegocella kryptomonas

Class: Porphyrin-containing compound metabolism. Proteins placed by automatic annotation (unreviewed entries).

Sub-pathway: 5-aminolevulinate from L-glutamyl-tRNA(Glu)
Step 1 of 2: glutamyl-tRNA reductase (EC 1.2.1.70). Genes: hemA (JGI23_00330, A0A0P1MPU8)
  (S)-4-amino-5-oxopentanoate + tRNA(Glu) + NADP(+) = L-glutamyl-tRNA(Glu) + NADPH + H(+) [RHEA:12344]
Step 2 of 2: glutamate-1-semialdehyde 2,1-aminomutase (EC 5.4.3.8). Genes: hemL (JGI23_00679, A0A0P1MUC2)
  (S)-4-amino-5-oxopentanoate = 5-aminolevulinate [RHEA:14265]

Sub-pathway: coproporphyrinogen-III from 5-aminolevulinate
Step 1 of 4: porphobilinogen synthase (EC 4.2.1.24). Genes: JGI23_01965 (A0A0P1P005), JGI23_01967 (A0A0P1P2F8), JGI23_01966 (A0A0P1P4W1)
  2 5-aminolevulinate = porphobilinogen + 2 H2O + H(+) [RHEA:24064]
Step 4 of 4: uroporphyrinogen decarboxylase (EC 4.1.1.37). Genes: hemE (JGI23_00405, A0A0P1MRS6)
  uroporphyrinogen III + 4 H(+) = coproporphyrinogen III + 4 CO2 [RHEA:19865]

Sub-pathway: protoporphyrinogen-IX from coproporphyrinogen-III (AdoMet route)
Step 1 of 1: coproporphyrinogen dehydrogenase (EC 1.3.98.3). Genes: JGI23_00404 (A0A0P1MQ46)
  coproporphyrinogen III + 2 S-adenosyl-L-methionine = protoporphyrinogen IX + 2 5'-deoxyadenosine + 2 L-methionine + 2 CO2 [RHEA:15425]
